Organism: Bombella intestini. Proteins placed by automatic annotation (unreviewed entries).

Sub-pathway: 5-aminolevulinate from glycine
Step 1 of 1: 5-aminolevulinate synthase (EC 2.3.1.37). Genes: AL01_05800 (A0A1S8GPI7)
  succinyl-CoA + glycine + H(+) = 5-aminolevulinate + CO2 + CoA [RHEA:12921]

Sub-pathway: coproporphyrinogen-III from 5-aminolevulinate
Step 1 of 4: porphobilinogen synthase (EC 4.2.1.24). Genes: AL01_01010 (A0A1S8GRD2)
  2 5-aminolevulinate = porphobilinogen + 2 H2O + H(+) [RHEA:24064]
Step 2 of 4: hydroxymethylbilane synthase (EC 2.5.1.61). Genes: hemC (AL01_00365, A0A1S8GR17)
  4 porphobilinogen + H2O = hydroxymethylbilane + 4 NH4(+) [RHEA:13185]
Step 4 of 4: uroporphyrinogen decarboxylase (EC 4.1.1.37). Genes: hemE (AL01_07600, A0A1S8GNX8)
  uroporphyrinogen III + 4 H(+) = coproporphyrinogen III + 4 CO2 [RHEA:19865]

Sub-pathway: protoporphyrinogen-IX from coproporphyrinogen-III (AdoMet route)
Step 1 of 1: coproporphyrinogen dehydrogenase (EC 1.3.98.3). Genes: AL01_00795 (A0A1S8GR62)
  coproporphyrinogen III + 2 S-adenosyl-L-methionine = protoporphyrinogen IX + 2 5'-deoxyadenosine + 2 L-methionine + 2 CO2 [RHEA:15425]

Sub-pathway: protoporphyrinogen-IX from coproporphyrinogen-III (O2 route)
Step 1 of 1: coproporphyrinogen oxidase (EC 1.3.3.3). Genes: hemF (AL01_00420, A0A1S8GR29)
  coproporphyrinogen III + O2 + 2 H(+) = protoporphyrinogen IX + 2 CO2 + 2 H2O [RHEA:18257]

Sub-pathway: protoporphyrin-IX from protoporphyrinogen-IX
Step 1 of 1. Genes: AL01_07590 (A0A1S8GPH2)
  protoporphyrinogen IX + 3 A = protoporphyrin IX + 3 AH2 [RHEA:62000]

Pathway: protoporphyrin-IX biosynthesis (porphyrin-containing compound metabolism) in Bombella intestini.
